MapMan bin: Protein homeostasis > ubiquitin-proteasome system > 26S proteasome > 19S regulatory particle > non-ATPase components > regulatory component RPN6
Species: Citrus clementina
Database: MapMan bin assignment (PLAZA 5.0)
Identifier: 19.2.5.2.2.5
Parent bin: Protein homeostasis > ubiquitin-proteasome system > 26S proteasome > 19S regulatory particle > non-ATPase components

Genes assigned to this bin (1):
- LOC18056110 (26S proteasome non-ATPase regulatory subunit 11 homolog)
